Organism: Daphnia sinensis. Proteins placed by automatic annotation (unreviewed entries).

Other members. Genes: EOG090X094T (A0A4Y7NBX6)

Pathway: menaquinone biosynthesis (quinol/quinone metabolism) in Daphnia sinensis.
